# Vitamin B6 metabolism - Streptococcus suis D12 (serotype 9)
KEGG pathway ssk00750
Organism: Streptococcus suis D12 (serotype 9) (Prokaryotes > Bacteria > Bacilli > Streptococcus)
Derived from the reference map by orthology, which does not show that the pathway is active here.
Class: Metabolism > Metabolism of cofactors and vitamins

Reactions:
2-Oxo-3-hydroxy-4-phosphobutanoate <=> O-Phospho-4-hydroxy-L-threonine. O-Phospho-4-hydroxy-L-threonine + 2-Oxoglutarate <=> 2-Oxo-3-hydroxy-4-phosphobutanoate + L-Glutamate (R05085, EC 2.6.1.52). Catalysed by phosphoserine aminotransferase: SSUD12_1136.
O-Phospho-4-hydroxy-L-threonine => 4-Hydroxy-L-threonine. O-Phospho-4-hydroxy-L-threonine + H2O <=> 4-Hydroxy-L-threonine + Orthophosphate (R05086, EC 4.2.3.1). Catalysed by threonine synthase: SSUD12_0258.
Pyridoxal => Pyridoxal phosphate. ATP + Pyridoxal <=> ADP + Pyridoxal phosphate (R00174, EC 2.7.1.35). Catalysed by pyridoxine kinase: thiD (SSUD12_0296), SSUD12_1536.
Pyridoxine => Pyridoxine phosphate. ATP + Pyridoxine <=> ADP + Pyridoxine phosphate (R01909, EC 2.7.1.35). Catalysed by pyridoxine kinase: thiD, SSUD12_1536.
Pyridoxamine => Pyridoxamine phosphate. ATP + Pyridoxamine <=> ADP + Pyridoxamine phosphate (R02493, EC 2.7.1.35). Catalysed by pyridoxine kinase: thiD, SSUD12_1536.
